Motor proteins - Anas platyrhynchos (mallard)
KEGG pathway apla04814
Organism: Anas platyrhynchos (mallard) (Eukaryotes > Animals > Birds > Anseriformes)
Projected from a reference pathway through KEGG orthologs, so not all of it need apply to this organism.
Class: Cellular Processes > Cell motility

## Genes
- DYNC1H1 (101801330): LOW QUALITY PROTEIN: cytoplasmic dynein 1 heavy chain 1 [K10413]
- DYNC2H1 (101798656): cytoplasmic dynein 2 heavy chain 1 isoform X1 [K10414]
- DYNC1I2 (101792180): cytoplasmic dynein 1 intermediate chain 2 isoform X1 [K10415]
- DYNC1I1 (101800609): cytoplasmic dynein 1 intermediate chain 1 isoform X5 [K10415]
- DYNC1LI1 (101797299): cytoplasmic dynein 1 light intermediate chain 1 [K10416]
- DYNC1LI2 (101798684): cytoplasmic dynein 1 light intermediate chain 2 [K10416]
- DYNC2LI1 (101800360): cytoplasmic dynein 2 light intermediate chain 1 isoform X2 [K10417]
- 101791011: dynein light chain 1, cytoplasmic isoform X3 [K10418]
- 101790824: dynein light chain 1, cytoplasmic [K10418]
- 101791482: dynein light chain LC6, flagellar outer arm [K10418]
- 113839606: dynein light chain 1, cytoplasmic-like [K10418]
- DYNLL2 (101792423): dynein light chain 2, cytoplasmic [K10418]
- DYNLRB2 (101800691): dynein light chain roadblock-type 2 [K10419]
- DYNLRB1 (101795444): dynein light chain roadblock-type 1 [K10419]
- DYNLT3 (101792366): dynein light chain Tctex-type 3 [K10420]
- DYNLT1 (101797156): dynein light chain Tctex-type 1 [K10420]
- DYNLT2 (101798750): dynein light chain Tctex-type protein 2 isoform X4 [K25419]
- DYNLT4 (110354322): tctex1 domain-containing protein 4 isoform X1 [K25420]
- DYNLT5 (106019692): tctex1 domain-containing protein 1 [K25421]
- DNAH7 (101796753): LOW QUALITY PROTEIN: dynein heavy chain 7, axonemal [K10408]
- DNAH5 (101797173): dynein heavy chain 5, axonemal [K10408]
- DNAH12 (101792921): dynein heavy chain 12, axonemal [K10408]
- DNAH10 (101799296): dynein heavy chain 10, axonemal [K10408]
- 101801689: dynein heavy chain 5, axonemal-like [K10408]
- DNAH9 (101790717): LOW QUALITY PROTEIN: dynein heavy chain 9, axonemal [K10408]
- DNAH3 (101795653): dynein heavy chain 3, axonemal isoform X1 [K10408]
- DNAH1 (101802200): LOW QUALITY PROTEIN: dynein heavy chain 1, axonemal [K10408]
- DNAH8 (101793415): dynein heavy chain 8, axonemal [K10408]
- DNAH17 (101798358): LOW QUALITY PROTEIN: dynein heavy chain 17, axonemal [K10408]
- DNAI1 (101803329): dynein intermediate chain 1, axonemal isoform X1 [K10409]
- DNAI2 (119713174): dynein intermediate chain 2, axonemal [K11143]
- DNAI3 (101798625): dynein intermediate chain 3, axonemal [K24722]
- DNAI4 (101789984): dynein intermediate chain 4, axonemal isoform X1 [K24723]
- DNALI1 (101790818): axonemal dynein light intermediate polypeptide 1 [K10410]
- DNAL1 (101789856): dynein light chain 1, axonemal isoform X5 [K10411]
- DNAL4 (101799919): dynein light chain 4, axonemal [K10412]
- 101796511: dynactin subunit 2 [K10424]
- DCTN2 (119715308): dynactin subunit 2-like [K10424]
- 119713454: dynactin subunit 2-like [K10424]
- 101789623: dynactin subunit 3 [K10425]
- DCTN3 (101796575): dynactin subunit 3 [K10425]
- DCTN4 (101800858): dynactin subunit 4 isoform X1 [K10426]
- DCTN5 (101794201): dynactin subunit 5 isoform X1 [K10427]
- DCTN6 (101803454): dynactin subunit 6 [K10428]
- ACTR1A (101789813): alpha-centractin [K16575]
- ACTR10 (101793773): actin-related protein 10 [K16576]
- CAPZA3 (101789842): F-actin-capping protein subunit alpha-3 [K10364]
- CAPZA1 (101793881): F-actin-capping protein subunit alpha-1 [K10364]
- CAPZA2 (101804916): F-actin-capping protein subunit alpha-2 [K10364]
- CAPZB (101802095): F-actin-capping protein subunit beta isoform X1 [K10365]
- BICDL1 (101800592): BICD family-like cargo adapter 1 isoform X1 [K16756]
- HOOK3 (101793477): protein Hook homolog 3 isoform X1 [K16536]
- 101804607: tubulin alpha-4 chain [K07374]
- TUBAL3 (101804924): LOW QUALITY PROTEIN: tubulin alpha chain-like 3 [K07374]
- 101795602: tubulin alpha-3 chain isoform X1 [K07374]
- 101804425: tubulin alpha-2 chain [K07374]
- 101797289: tubulin alpha-8 chain isoform X1 [K07374]
- 101805041: tubulin alpha-4A chain [K07374]
- 101802038: tubulin alpha-5 chain [K07374]
- 119714717: tubulin alpha-1A chain [K07374]
- 119714718: tubulin alpha-1C chain-like [K07374]
- 119715301: tubulin alpha-1B chain [K07374]
- 101802187: tubulin beta-1 chain [K07375]
- 101803244: tubulin beta-2 chain [K07375]
- TUBB4B (101795300): tubulin beta-4B chain [K07375]
- TUBB6 (101803099): tubulin beta-6 chain [K07375]
- TUBB1 (101791327): tubulin beta-1 chain isoform X1 [K07375]
- TUBB3 (113844802): tubulin beta-3 chain [K07375]
- TUBB (119714790): tubulin beta chain [K07375]
- TUBG1 (101792358): LOW QUALITY PROTEIN: tubulin gamma-1 chain [K10389]
- TUBD1 (101793200): tubulin delta chain [K10390]
- TUBE1 (101799082): tubulin epsilon chain isoform X1 [K10391]
- KIF5B (101791489): kinesin-1 heavy chain isoform X1 [K10396; EC 5.6.1.3]
- KIF5C (101800738): LOW QUALITY PROTEIN: kinesin heavy chain [K10396; EC 5.6.1.3]
- KLC4 (101800771): kinesin light chain 4 isoform X1 [K10407]
- KLC1 (101798477): kinesin light chain 1 isoform X1 [K10407]
- KIF3A (101800888): kinesin-like protein KIF3A isoform X1 [K10394]
- KIF3B (101791966): kinesin-like protein KIF3B isoform X1 [K20196]
- KIFAP3 (101799148): kinesin-associated protein 3 [K25388]
- KIF3C (106020577): kinesin-like protein KIF3C isoform X2 [K20197]
- KIF17 (101795616): kinesin-like protein KIF17 isoform X1 [K20198]
- KIF1A (101789986): kinesin-like protein KIF1A isoform X1 [K10392]
- KIF1B (101798637): kinesin-like protein KIF1B isoform X2 [K10392]
- KIF13B (101791998): kinesin-like protein KIF13B isoform X1 [K17914]
- KIF13A (101794022): kinesin-like protein KIF13A isoform X1 [K17914]
- KIF14 (101801170): kinesin-like protein KIF14 [K17915]
- KIF16B (101803768): LOW QUALITY PROTEIN: kinesin-like protein KIF16B [K17916]
- STARD9 (101797434): stAR-related lipid transfer protein 9 isoform X1 [K16491]
- KIF4A (119717863): chromosome-associated kinesin KIF4A isoform X1 [K10395]
- KIF7 (101796336): LOW QUALITY PROTEIN: kinesin-like protein KIF7 [K18806]
- KIF21A (101802080): kinesin-like protein KIF21A isoform X1 [K24185]
- KIF21B (101801503): LOW QUALITY PROTEIN: kinesin-like protein KIF21B [K24185]
- KIF27 (113840210): LOW QUALITY PROTEIN: kinesin-like protein KIF27 [K24186]
- KIF11 (101801628): kinesin-like protein KIF11 [K10398]
- 101791638: LOW QUALITY PROTEIN: kinesin-like protein KIF20A [K10402]
- 119714879: kinesin-like protein KIF20B isoform X1 [K10402]
- KIF20A (101797924): LOW QUALITY PROTEIN: kinesin-like protein KIF20A [K10402]
- 113843947: kinesin-like protein KIF20B isoform X1 [K10402]
- KIF23 (101793632): kinesin-like protein KIF23 isoform X1 [K17387]
- 101802220: LOW QUALITY PROTEIN: centromere-associated protein E [K11498]
- KIF18A (101798515): kinesin-like protein KIF18A [K10401]
- KIF18B (101797234): LOW QUALITY PROTEIN: kinesin-like protein KIF18B [K26156]
- KIF6 (101793958): kinesin-like protein KIF6 isoform X1 [K10397]
- KIF9 (101805022): kinesin-like protein KIF9 [K10397]
- KIF26A (101790443): kinesin-like protein KIF26A isoform X1 [K10404]
- KIF26B (101790860): kinesin-like protein KIF26B isoform X1 [K10404]
- KIF12 (101800647): kinesin-like protein KIF12 isoform X1 [K10399]
- KIF15 (101804627): LOW QUALITY PROTEIN: kinesin-like protein KIF15 [K10400]
- KIF2C (101798219): kinesin-like protein KIF2C isoform X1 [K10393]
- KIF24 (101789665): kinesin-like protein KIF24 isoform X1 [K10393]
- 101797743: kinesin-like protein KIF2A isoform X1 [K10393]
- KIF2A (101795197): kinesin-like protein KIF2A isoform X1 [K10393]
- KIF2B (101789767): kinesin-like protein KIF2B [K10393]
- 119714939: carboxy-terminal kinesin 2-like [K10405; EC 5.6.1.4]
- KIFC3 (101799975): kinesin-like protein KIFC3 isoform X3 [K10406]
- KIF25 (101791040): kinesin-like protein KIF25 isoform X1 [K18627]
- MYO1C (101794561): unconventional myosin-Ic isoform X2 [K10356]
- MYO1E (101796055): unconventional myosin-Ie isoform X1 [K10356]
- MYO1D (101791868): unconventional myosin-Id isoform X1 [K10356]
- MYO1A (101794754): LOW QUALITY PROTEIN: unconventional myosin-Ia [K10356]
- MYO1F (101799520): LOW QUALITY PROTEIN: unconventional myosin-If [K10356]
- MYO1B (101794262): unconventional myosin-Ib isoform X1 [K10356]
- MYO1H (119718535): unconventional myosin-Ih isoform X1 [K10356]
- MYO3A (101793876): myosin-IIIa [K08834; EC 2.7.11.1]
- MYO3B (101804088): myosin-IIIb isoform X1 [K08834; EC 2.7.11.1]
- MYO5A (101798412): unconventional myosin-Va isoform X1 [K10357]
- MYO5C (101798589): LOW QUALITY PROTEIN: unconventional myosin-Vc [K10357]
- MYO5B (101791989): LOW QUALITY PROTEIN: unconventional myosin-Vb [K10357]
- 101803079: LOW QUALITY PROTEIN: unconventional myosin-Vb [K10357]
- MYO6 (101791453): LOW QUALITY PROTEIN: unconventional myosin-VI [K10358]
- MYO7A (101796115): unconventional myosin-VIIa isoform X1 [K10359]
- MYO7B (101800905): unconventional myosin-VIIb [K21868]
- MYO9A (101790917): unconventional myosin-IXa isoform X1 [K10360]
- MYO9B (101794166): unconventional myosin-IXb isoform X1 [K10360]
- MYO10 (101789940): LOW QUALITY PROTEIN: unconventional myosin-X [K12559]
- 101801872: unconventional myosin-X-like isoform X1 [K12559]
- MYO15B (101804071): myosin XVB [K10361]
- MYO15A (101792511): unconventional myosin-XV [K10361]
- MYO16 (101804531): unconventional myosin-XVI isoform X1 [K17481]
- MYO18A (101795434): LOW QUALITY PROTEIN: unconventional myosin-XVIIIa [K10362]
- MYO18B (119718571): LOW QUALITY PROTEIN: unconventional myosin-XVIIIb [K10362]
- MYO19 (101805115): unconventional myosin-XIX isoform X2 [K25838]
- 101802071: myosin heavy chain, skeletal muscle, adult-like [K24220]
- MYH7B (101789759): myosin-7B isoform X1 [K24220]
- 101802274: myosin heavy chain, cardiac muscle isoform isoform X1 [K24220]
- 101790909: myosin heavy chain, skeletal muscle, adult [K24220]
- 101796474: myosin heavy chain, skeletal muscle, adult-like isoform X1 [K24220]
- 101802165: myosin heavy chain, skeletal muscle, adult [K24220]
- 110353953: myosin heavy chain, skeletal muscle, adult-like [K24220]
- 119713167: myosin-13-like isoform X1 [K24220]
- 119713218: myosin heavy chain, skeletal muscle, adult-like isoform X1 [K24220]
- 119713219: myosin-1B-like [K24220]
- 119713220: myosin-1B [K24220]
- MYH10 (101789798): myosin-10 isoform X2 [K10352]
- MYH9 (101802795): myosin-9 [K10352]
- MYH11 (101803563): myosin-11 isoform X1 [K10352]
- MYL1 (101797970): myosin light chain 1/3, skeletal muscle isoform [K05738]
- MYL3 (101804464): myosin light chain 3 [K12749]
- MYL4 (101791820): myosin light chain 4 [K12750]
- MYL6 (119714636): LOW QUALITY PROTEIN: myosin light polypeptide 6 [K12751]
- MYL2 (119718633): myosin regulatory light chain 2, ventricular/cardiac muscle isoform isoform X1 [K10351]
- MYL9 (101799368): myosin regulatory light polypeptide 9 [K12755]
- MYL10 (101803605): myosin regulatory light chain 10 [K12756]
- 101795371: myosin regulatory light chain 2, smooth muscle minor isoform isoform X1 [K12757]
- 113842832: myosin regulatory light polypeptide 9 [K12757]
- ACTA1 (101802755): actin, alpha skeletal muscle [K10354]
- ACTA2 (101793497): actin, aortic smooth muscle [K12313]
- 101803316: actin, alpha skeletal muscle B [K12314]
- ACTC1 (101792025): actin, alpha cardiac muscle 1 [K12314]
- ACTG2 (119713472): actin, gamma-enteric smooth muscle [K12315]
- ACTB (101800437): actin, cytoplasmic 1 [K05692]
- ACTG1 (119713181): LOW QUALITY PROTEIN: actin, cytoplasmic 2 [K05692]
- 101792739: actin, cytoplasmic type 5 [K05692]
- TNNC1 (101799009): troponin C, slow skeletal and cardiac muscles [K05865]
- TNNI1 (101803548): troponin I, slow skeletal muscle [K10371]
- TNNC2 (101802822): troponin C, skeletal muscle [K12042]
- TNNI2 (101793157): troponin I, fast skeletal muscle [K12043]
- TNNT3 (101793837): troponin T, fast skeletal muscle isoform X2 [K12046]
- TNNT2 (101803953): troponin T, cardiac muscle isoform X1 [K12045]
- TPM1 (101789686): tropomyosin alpha-1 chain isoform X13 [K10373]
- 119714295: tropomyosin beta chain isoform X1 [K10374]
- TPM2 (101795171): tropomyosin beta chain isoform X1 [K10374]
- TPM3 (101794835): tropomyosin alpha-3 chain isoform X1 [K09290]
- TPM4 (101791313): tropomyosin alpha-4 chain isoform X1 [K10375]
